16bestgem Saccharina japonica: superpathway of glyoxylate cycle and fatty acid degradation
Organism: Saccharina japonica
4 reactions and 17 genes.

- (S)-malate ⇌ fumarate + H2O in the cytosol. (S)-Malate hydro-lyase, encoded by (SJ03235) or (SJ06896) or (SJ05770) or (SJ19444) or (SJ03237 and SJ03235) or (SJ03237).
- an electron-transfer quinone + succinate ⇌ an electron-transfer quinol + fumarate in the cytosol. RXN-14971, encoded by (SJ02118) or (SJ02694) or (SJ01012) or (SJ19480) or (SJ17484).
- (S)-malate + NAD+ ⇌ oxaloacetate + NADH + H+ in the cytosol. (S)-malate:NAD+ oxidoreductase, encoded by (SJ05075) or (SJ06713) or (SJ15746 and SJ15523) or (SJ15887) or (SJ02640) or (SJ15523) or (SJ15746).
- oxaloacetate + ATP ⇌ CO2 + phosphoenolpyruvate + ADP in the cytosol. ATP:oxaloacetate carboxy-lyase (transphosphorylating), encoded by SJ14668.

Genes: SJ03235, SJ06896, SJ05770, SJ19444, SJ03237, SJ05075, SJ06713, SJ15746, SJ15523, SJ15887, SJ02640, SJ14668, SJ02118, SJ02694, SJ01012, SJ19480, SJ17484